A KEGG organism pathway
Organism: Xanthomonas phaseoli (Prokaryotes > Bacteria > other Gammaproteobacteria > Xanthomonas)
Derived from the reference map by orthology, which does not show that the pathway is active here.

Interactions and regulation (reference wiring, genes placed by orthology):
XppCFBP6546P_21015 activates XppCFBP6546P_21020 by phosphorylation.
XppCFBP6546P_21020 is linked to D-Mannose 6-phosphate (relation type not given).
D-Mannose is linked to XppCFBP6546P_21020 (relation type not given).
ptsP/XppCFBP6546P_21015 activates XppCFBP6546P_00565 by phosphorylation.
pfkB is linked to beta-D-Fructose 1,6-bisphosphate (relation type not given).
Nitrogen is linked to XppCFBP6546P_21035 (relation type not given).

Genes:
XppCFBP6546P_21015 (XppCFBP6546_21015): HPr family phosphocarrier protein [K02784]
XppCFBP6546P_21020 (XppCFBP6546_21020): PTS fructose IIA subunit family protein [K02793; EC 2.7.1.191]
ptsP (XppCFBP6546_00575): phosphoenolpyruvate--protein phosphotransferase [K23993; EC 2.7.3.9, 2.7.1.202]
XppCFBP6546P_00565 (XppCFBP6546_00565): PTS fructose transporter subunit IIB'BC [K02770; EC 2.7.1.202]
pfkB (XppCFBP6546_00570): 1-phosphofructokinase [K00882; EC 2.7.1.56]
XppCFBP6546P_21035 (XppCFBP6546_21035): PTS sugar transporter subunit IIA [K02806; EC 2.7.1.-]

Name of this pathway: Phosphotransferase system (PTS) - Xanthomonas phaseoli
KEGG pathway xph02060
Class: Environmental Information Processing > Membrane transport

The phosphoenolpyruvate (PEP)-dependent phosphotransferase system (PTS) is a major mechanism used by bacteria for uptake of carbohydrates, particularly hexoses, hexitols, and disaccharides, where the source of energy is from PEP. The PTS consists of two general components, enzyme I (EI) and histidine phosphocarrier protein (HPr), and of membrane-bound sugar specific permeases (enzymes II). Each enzyme II (EII) complex consists of one or two hydrophobic integral membrane domains (domains C and D) and two hydrophilic domains (domains A and B). EII complexes may exist as distinct proteins or as a single multidomain protein. The PTS catalyzes the uptake of carbohydrates and their conversion into their respective phosphoesters during transport. There are four successive phosphoryl transfers in the PTS. Initial autophosphorylation of EI, using PEP as a substrate, is followed by transfer of the phosphoryl group from EI to HPr. EIIA catalyzes the self-phosphoryl transfer from HPr after which the phosphoryl group is transferred to histidine or cysteine residues of EIIB. The sugar is transported through the membrane-bound EIIC and is phosphorylated by the appropriate sugar-specific EIIB.
